A KEGG organism pathway
Organism: Charadrius vociferus (killdeer) (Eukaryotes > Animals > Birds > other Neoaves)
Genes are placed on KEGG's reference pathway by orthology. The organism may not use every step.

## Interactions and regulation (reference wiring, genes placed by orthology)
- 104283140 [HGS] binds TSG101.
- PPIA binds TNPO3.
- TNPO3 binds CPSF7/CPSF6.
- CPSF7/CPSF6 binds TNPO3.
- TNPO3 binds PPIA.
- RAN binds XPO1.
- AFF4 binds CDK9, CCNT1/CCNT2, ELL2/ELL and MLLT1/MLLT3.
- CDK9 phosphorylates NELFA/NELFB/NELFCD and SUPT4H1/SUPT5H.

## Genes
- 104295246: C-C chemokine receptor type 5-like [K04180]
- 104295247: C-C chemokine receptor type 2-like [K04180]
- CXCR4 (104287977): C-X-C chemokine receptor type 4 [K04189]
- 104293427: uncharacterized protein LOC104293427 [K06454]
- MAP1B (104285770): LOW QUALITY PROTEIN: microtubule-associated protein 1B [K10429]
- MAP1A (104286080): microtubule-associated protein 1A [K10429]
- 104286495: LOW QUALITY PROTEIN: microtubule-associated protein 1B-like [K10429]
- FEZ1 (104282644): fasciculation and elongation protein zeta-1 [K25663]
- BICD1 (104290756): protein bicaudal D homolog 1 [K18739]
- BICD2 (104290760): protein bicaudal D homolog 2 [K18739]
- SAMHD1 (104287615): deoxynucleoside triphosphate triphosphohydrolase SAMHD1 [K22544; EC 3.1.5.-]
- PSIP1 (104292176): PC4 and SFRS1-interacting protein [K25057]
- PIN1 (104296014): peptidyl-prolyl cis-trans isomerase NIMA-interacting 1 [K09578; EC 5.2.1.8]
- SMARCB1 (104293699): SWI/SNF-related matrix-associated actin-dependent regulator of chromatin subfamily B member 1 [K11648]
- PPIA (104282133): peptidyl-prolyl cis-trans isomerase A [K03767; EC 5.2.1.8]
- CPSF7 (104288858): cleavage and polyadenylation specificity factor subunit 7 [K14398]
- CPSF6 (104288918): cleavage and polyadenylation specificity factor subunit 6 [K14398]
- TNPO3 (104284678): transportin-3 [K15436]
- 104292050: interferon-induced GTP-binding protein Mx-like [K14754]
- 104284741: E3 SUMO-protein ligase RanBP2-like [K12172; EC 2.3.2.-]
- NUP153 (104285709): nuclear pore complex protein Nup153 [K14296]
- CREBBP (104283724): LOW QUALITY PROTEIN: CREB-binding protein [K04498; EC 2.3.1.48]
- EP300 (104295489): LOW QUALITY PROTEIN: histone acetyltransferase p300 [K04498; EC 2.3.1.48]
- KAT2B (104289919): histone acetyltransferase KAT2B [K06062; EC 2.3.1.48]
- CDK9 (104289128): cyclin-dependent kinase 9 [K02211; EC 2.7.11.22, 2.7.11.23]
- CCNT1 (104284824): cyclin-T1 [K15188]
- CCNT2 (104296033): cyclin-T2 isoform X1 [K15188]
- AFF4 (104291435): AF4/FMR2 family member 4 [K15185]
- ELL2 (104285830): RNA polymerase II elongation factor ELL2 [K15183]
- ELL (104284318): RNA polymerase II elongation factor ELL [K15183]
- MLLT1 (104290090): protein ENL [K15187]
- MLLT3 (104292185): protein AF-9 [K15187]
- NELFA (104284267): negative elongation factor A [K15179]
- NELFB (104283784): negative elongation factor B [K15180]
- NELFCD (104294042): negative elongation factor C/D [K15181]
- SUPT4H1 (104289842): transcription elongation factor SPT4 [K15171]
- SUPT5H (104282929): transcription elongation factor SPT5 [K15172]
- XPO1 (104287332): exportin-1 [K14290]
- RAN (104289190): GTP-binding nuclear protein Ran [K07936]
- FURIN (104284687): furin [K01349; EC 3.4.21.75]
- SERINC3 (104290054): serine incorporator 3 [K25661]
- SERINC5 (104285740): serine incorporator 5 [K25655]
- 104283140: hepatocyte growth factor-regulated tyrosine kinase substrate-like [K12182]
- TSG101 (104292598): tumor susceptibility gene 101 protein [K12183]
- CHMP6 (104288082): charged multivesicular body protein 6 [K12195]
- CHMP4B (104292702): charged multivesicular body protein 4b [K12194]
- PDCD6IP (104295303): programmed cell death 6-interacting protein [K12200]
- VPS4B (104286649): vacuolar protein sorting-associated protein 4B [K12196]
- 104294456: vacuolar protein sorting-associated protein 4A-like [K12196]

This pathway is Viral life cycle - HIV-1 - Charadrius vociferus (killdeer).
KEGG pathway cvf03250
Class: Genetic Information Processing > Information processing in viruses
